Nicotinate and nicotinamide metabolism in unclassified Clostridium (metagenomic species pangenome msp_1866)
Subsystem of Gut microbiome atlas model msp_1866, a genome-scale metabolic model of unclassified Clostridium (metagenomic species pangenome msp_1866). It holds 15 reactions.
The model file names no subsystems; reactions are grouped by the subsystem or pathway that their identifiers have in BiGG, VMH, KEGG or MetaCyc, so a group may be only a fragment of its pathway.

1. NAD+ phosphohydrolase (rxn00076), EC 3.6.1.22, 3.6.1.9
   H2O + NAD -> AMP + Nicotinamide ribonucleotide  (cytosol)

2. ATP:nicotinamide-nucleotide adenylyltransferase (rxn00105), EC 2.7.7.1, 2.7.7.18
   ATP + Nicotinamide ribonucleotide <-> NAD + PPi  (cytosol)

3. Nicotinamide ribonucleotide phosphohydrolase (rxn01670), EC 3.1.3.5
   H2O + Nicotinamide ribonucleotide -> Phosphate + H+ + N-Ribosylnicotinamide  (cytosol)

4. N-Ribosylnicotinamide ribohydrolase (rxn00942), EC 3.2.2.1
   H2O + N-Ribosylnicotinamide -> H+ + D-Ribose + Nicotinamide  (cytosol)

5. N-Ribosylnicotinamide:orthophosphate ribosyltransferase (rxn01646), EC 2.4.2.1
   Phosphate + N-Ribosylnicotinamide <-> Nicotinamide + Ribose 1-phosphate  (cytosol)

6. Nicotinate D-ribonucleoside:orthophosphate ribosyltransferase (rxn01647), EC 2.4.2.1
   Phosphate + Nicotinate D-ribonucleoside <-> Niacin + Ribose 1-phosphate  (cytosol)

7. Nicotinate D-ribonucleotide:pyrophosphate phosphoribosyltransferase (rxn01265), EC 2.4.2.11
   PPi + Nicotinate ribonucleotide <-> H+ + PRPP + Niacin  (cytosol)

8. Nicotinate-nucleotide:pyrophosphate phosphoribosyltransferase (rxn02402), EC 2.4.2.19
   CO2 + PPi + Nicotinate ribonucleotide <-> 2 H+ + PRPP + Quinolinate  (cytosol)

9. L-aspartate oxidase (rxn00338), EC 1.4.3.16
   O2 + L-Aspartate -> H2O2 + H+ + Iminoaspartate  (cytosol)

10. quinolinate synthase (rxn02988), EC 2.5.1.72
   Glycerone-phosphate + Iminoaspartate -> 2 H2O + Phosphate + H+ + Quinolinate  (cytosol)

11. nicotinate:NADP+ 6-oxidoreductase (hydroxylating) (rxn01261), EC 1.17.1.5
   NADPH + H+ + 6-Hydroxynicotinate -> H2O + NADP + Niacin  (cytosol)

12. Deamido-NAD+:L-glutamine amido-ligase (AMP-forming) (rxn00190), EC 6.3.5.1
   H2O + ATP + L-Glutamine + Deamido-NAD -> NAD + PPi + AMP + L-Glutamate  (cytosol)

13. Deamino-NAD+ nucleotidohydrolase (rxn02154), EC 3.6.1.9, 3.6.1.22
   H2O + Deamido-NAD -> AMP + Nicotinate ribonucleotide  (cytosol)

14. ATP:nicotinamide-nucleotide adenylyltransferase (rxn02155), EC 2.7.7.1, 2.7.7.18
   ATP + Nicotinate ribonucleotide <-> PPi + Deamido-NAD  (cytosol)

15. Nicotinate D-ribonucleotide phosphohydrolase (rxn02400), EC 3.1.3.5
   H2O + Nicotinate ribonucleotide -> Phosphate + H+ + Nicotinate D-ribonucleoside  (cytosol)